Organism: Glycine max
Source: MapMan bin assignment (PLAZA 5.0)

Genes assigned to this bin (8):
- LOC100775422 (probably inactive leucine-rich repeat receptor-like protein kinase IMK2)
- LOC100777169 (somatic embryogenesis receptor kinase 1)
- LOC100779591 (protein NSP-INTERACTING KINASE 2)
- LOC100784155 (protein NSP-INTERACTING KINASE 2)
- LOC100789253 (LRR receptor-like serine/threonine-protein kinase GSO2)
- LOC100797612 (probable LRR receptor-like serine/threonine-protein kinase At5g45780)
- LOC100806056 (somatic embryogenesis receptor kinase 4)
- LOC100816801 (probable leucine-rich repeat receptor-like protein kinase At5g63930)

MapMan bin: Protein modification > phosphorylation > TKL protein kinase superfamily > protein kinase (LRR-IV)
Identifier: 18.4.1.4
Parent bin: Protein modification > phosphorylation > TKL protein kinase superfamily
